# Selenocompound metabolism - Schaalia turicensis
KEGG pathway stuc00450
Organism: Schaalia turicensis (Prokaryotes > Bacteria > Actinomycetota > Schaalia)
Genes are placed on KEGG's reference pathway by orthology. The organism may not use every step.
Class: Metabolism > Metabolism of other amino acids

Reactions:
* L-Selenocysteine => L-Alanine + Hydrogen selenide. L-Selenocysteine + Reduced acceptor <=> Hydrogen selenide + L-Alanine + Acceptor (R03599, EC 4.4.1.16). Catalysed by cysteine desulfurase / selenocysteine lyase: sufS (G5S47_03380).
* L-Selenocystathionine => Selenohomocysteine. L-Selenocystathionine + H2O <=> Selenohomocysteine + Ammonia + Pyruvate (R04941, EC 4.4.1.13). Catalysed by cysteine-S-conjugate beta-lyase: G5S47_01530, G5S47_02260.
* Selenohomocysteine => L-Selenomethionine. Selenohomocysteine + 5-Methyltetrahydropteroyltri-L-glutamate <=> L-Selenomethionine + Tetrahydropteroyltri-L-glutamate (R09365, EC 2.1.1.14). Catalysed by 5-methyltetrahydropteroyltriglutamate--homocysteine methyltransferase: G5S47_02210.
* L-Selenomethionine => Selenomethionyl-tRNA(Met). ATP + L-Selenomethionine + tRNA(Met) <=> AMP + Diphosphate + Selenomethionyl-tRNA(Met) (R04773, EC 6.1.1.10). Catalysed by methionyl-tRNA synthetase: G5S47_06680.
* Selenite => Hydrogen selenide. Hydrogen selenide + 3 NADP+ + 3 H2O <=> Selenite + 3 NADPH + 5 H+ (R03596, EC 1.8.1.9). Catalysed by thioredoxin reductase (NADPH): trxB (G5S47_00070).
* Methylselenic acid => Methaneselenol. 2 NADPH + 2 H+ + Methylselenic acid <=> 2 NADP+ + 2 H2O + Methaneselenol (R09372, EC 1.8.1.9). Catalysed by thioredoxin reductase (NADPH): trxB.
